Xylene degradation - Alkalicoccobacillus gibsonii
KEGG pathway bgi00622
Organism: Alkalicoccobacillus gibsonii (Prokaryotes > Bacteria > Bacilli > Alkalicoccobacillus)
Genes are placed on KEGG's reference pathway by orthology. The organism may not use every step.
Class: Metabolism > Xenobiotics biodegradation and metabolism

Reactions
  4-Methylcatechol => 2-Hydroxy-5-methyl-cis,cis-muconic semialdehyde. 4-Methylcatechol + Oxygen <=> 2-Hydroxy-5-methyl-cis,cis-muconic semialdehyde (R05295, EC 1.13.11.2). Catalysed by catechol 2,3-dioxygenase: BGM20_19300.
  2-Hydroxy-5-methyl-cis,cis-muconate <=> 2-Oxo-5-methyl-cis-muconate (R05389, EC 5.3.2.6). Catalysed by 4-oxalocrotonate tautomerase: BGM20_13025.
  2,3-Dihydroxytoluene => 2-Hydroxy-6-keto-2,4-heptadienoate. 2,3-Dihydroxytoluene + Oxygen <=> 2-Hydroxy-6-keto-2,4-heptadienoate (R04089, EC 1.13.11.2). Catalysed by catechol 2,3-dioxygenase: BGM20_19300.
